# Lipid metabolism > fatty acid biosynthesis > acetyl-CoA carboxylation

Organism: Chenopodium quinoa
Source: MapMan bin assignment (PLAZA 5.0)

Lipid metabolism > fatty acid biosynthesis > acetyl-CoA carboxylation > monomeric acetyl-CoA carboxylase (2):
- LOC110682789 (acetyl-CoA carboxylase 1-like)
- LOC110696502 (acetyl-CoA carboxylase 1-like)

Lipid metabolism > fatty acid biosynthesis > acetyl-CoA carboxylation > polymeric acetyl-CoA carboxylase complex (20):
AUR62004684, AUR62006476, AUR62011559, AUR62012319, AUR62016378, AUR62018912, AUR62027735, AUR62032522, AUR62041919, AUR62042261, AUR62042410, LOC110685321, LOC110685334, LOC110696754, LOC110699351, LOC110706261, LOC110714477, LOC110722432, LOC110733108, LOC110734348

Identifier: 5.1.3
Parent bin: Lipid metabolism > fatty acid biosynthesis
Child terms with annotated genes: Lipid metabolism > fatty acid biosynthesis > acetyl-CoA carboxylation > monomeric acetyl-CoA carboxylase (2); Lipid metabolism > fatty acid biosynthesis > acetyl-CoA carboxylation > polymeric acetyl-CoA carboxylase complex (20)
